L-serine biosynthesis in Parastrongyloides trichosuri

Class: Amino-acid biosynthesis. Proteins placed by automatic annotation (unreviewed entries).

Sub-pathway: L-serine from 3-phospho-D-glycerate
Step 2 of 3: phosphoserine transaminase (EC 2.6.1.52). Genes: A0A0N4ZU26
  O-phospho-L-serine + 2-oxoglutarate = 3-phosphooxypyruvate + L-glutamate [RHEA:14329]
  4-(phosphooxy)-L-threonine + 2-oxoglutarate = (R)-3-hydroxy-2-oxo-4-phosphooxybutanoate + L-glutamate [RHEA:16573]

Not placed at a step:
Other members. Genes: A0A0N4ZBT6
